# Exopolysaccharide biosynthesis - Exiguobacterium alkaliphilum
KEGG pathway eap00543
Organism: Exiguobacterium alkaliphilum (Prokaryotes > Bacteria > Bacilli > Exiguobacterium)
Projected from a reference pathway through KEGG orthologs, so not all of it need apply to this organism.
Class: Metabolism > Glycan biosynthesis and metabolism

Extracellular polysaccharides or exopolysaccharides (EPS) are diverse macromolecules synthesized by microorganisms and secreted into the surrounding environment. Major parts of biofilms for bacterial communities are formed by exopolysaccharides, such as colonic acid, alginate, Psl polysaccharide, poly-N-acetyl-glucosamine and vibrio polysaccharide. Other examples of EPSs include amylovoran and stewartan in plant-pathogenic bacteria, as well as industrially used xanthan.

Genes:
KB235_05790: undecaprenyl/decaprenyl-phosphate alpha-N-acetylglucosaminyl 1-phosphate transferase [K02851; EC 2.7.8.33, 2.7.8.35]
KB235_05295: MBOAT family protein [K19294]
cysE (KB235_02215): serine O-acetyltransferase [K00640; EC 2.3.1.30]
